L-cysteine biosynthesis in Bacillus safensis

Class: Amino-acid biosynthesis. Proteins placed by automatic annotation (unreviewed entries).

Sub-pathway: L-cysteine from L-serine
Step 1 of 2: serine O-acetyltransferase (EC 2.3.1.30). Genes: cysE_2 (FX981_01421, A0A5C0WFE9)
  L-serine + acetyl-CoA = O-acetyl-L-serine + CoA [RHEA:24560]
Step 2 of 2: cysteine synthase (EC 2.5.1.47). Genes: cysK_1 (FX981_01456, A0A0M2EFY1), cysK_2 (FX981_02644, A0A5C0WJB8)
  O-acetyl-L-serine + hydrogen sulfide = L-cysteine + acetate [RHEA:14829]
